AGORA2 Clostridium phoceensis DSM 100334: Pyrimidine synthesis
Organism: Clostridium phoceensis DSM 100334
21 reactions and 11 genes.

reaction | equation | compartment | EC | gene rule | PMID
CBPS: Carbamoyl-Phosphate Synthase (Glutamine-Hydrolysing) | 2 ATP + L-glutamine + H2O + Bicarbonate → 2 ADP + Carbamoyl phosphate + L-glutamate + 2 H+ + phosphate | cytosol | 6.3.5.5 | BN1969_RS14665 and BN1969_RS14670 | -
ASPCT: aspartate carbamoyltransferase | L-aspartate + Carbamoyl phosphate → N-Carbamoyl-L-aspartate + H+ + phosphate | cytosol | 2.1.3.2 | BN1969_RS05280 | -
DHORTS: Dihydroorotase | (S)-dihydroorotate + H2O ⇌ N-Carbamoyl-L-aspartate + H+ | cytosol | 3.5.2.3 | BN1969_RS16830 | -
CTPS2: CTP Synthase (Glutamine) | ATP + L-glutamine + H2O + UTP → ADP + CTP + L-glutamate + 2 H+ + phosphate | cytosol | 6.3.4.2 | BN1969_RS03515 | -
DHORD6: dihydoorotic acid dehydrogenase NAD | (S)-dihydroorotate + NAD+ ⇌ H+ + NADH + Orotate | cytosol | - | BN1969_RS16810 or BN1969_RS16805 | -
OROTPT: Orotidine-5-phosphate pyrophosphate phosphoribosyltransferase | Orotate + 5-Phospho-alpha-D-ribose 1-diphosphate → Orotidine 5-phosphate + Diphosphate | cytosol | 2.4.2.10 | BN1969_RS15530 | -
OMPDC: Orotidine-5-Phosphate Decarboxylase | H+ + Orotidine 5-phosphate → CO2 + UMP | cytosol | 4.1.1.23 | BN1969_RS16820 | -
URIK1: Uridine Kinase (ATP:Uridine) | ATP + Uridine → ADP + H+ + UMP | cytosol | 2.7.1.213, 2.7.1.48 | BN1969_RS12895 or BN1969_RS00520 | -
URIK10: cytidine kinase (dCTP:Cytidine) | Cytidine + dCTP → CMP + dCDP + H+ | cytosol | 2.7.1.48 | BN1969_RS00520 or BN1969_RS12895 | -
URIK11: cytidine kinase (dUTP:Cytidine) | Cytidine + dUTP → CMP + dUDP + H+ | cytosol | 2.7.1.48 | BN1969_RS00520 or BN1969_RS12895 | -
URIK12: cytidine kinase (dATP:Cytidine) | Cytidine + dATP → CMP + dADP + H+ | cytosol | 2.7.1.48 | BN1969_RS00520 or BN1969_RS12895 | -
URIK13: cytidine kinase (dGTP:Cytidine) | Cytidine + dGTP → CMP + dGDP + H+ | cytosol | 2.7.1.48 | BN1969_RS00520 or BN1969_RS12895 | -
URIK14: cytidine kinase (dTTP:Cytidine) | Cytidine + dTTP → CMP + dTDP + H+ | cytosol | 2.7.1.48 | BN1969_RS12895 or BN1969_RS00520 | -
URIK2: uridine kinase (GTP:Uridine) | GTP + Uridine → GDP + H+ + UMP | cytosol | 2.7.1.48 | BN1969_RS12895 or BN1969_RS00520 | -
URIK3: uridine kinase (ITP:Uridine) | ITP(3-) + Uridine → H+ + IDP(3-) + UMP | cytosol | 2.7.1.48 | BN1969_RS00520 or BN1969_RS12895 | -
URIK4: uridine kinase (UTP:Uridine) | Uridine + UTP → H+ + UDP + UMP | cytosol | 2.7.1.48 | BN1969_RS12895 or BN1969_RS00520 | -
URIK5: uridine kinase (dCTP:Uridine) | dCTP + Uridine → dCDP + H+ + UMP | cytosol | 2.7.1.48 | BN1969_RS12895 or BN1969_RS00520 | -
URIK6: uridine kinase (dUTP:Uridine) | dUTP + Uridine → dUDP + H+ + UMP | cytosol | 2.7.1.48 | BN1969_RS00520 or BN1969_RS12895 | -
URIK7: uridine kinase (dATP:Uridine) | dATP + Uridine → dADP + H+ + UMP | cytosol | 2.7.1.48 | BN1969_RS12895 or BN1969_RS00520 | -
URIK8: uridine kinase (dGTP:Uridine) | dGTP + Uridine → dGDP + H+ + UMP | cytosol | 2.7.1.48 | BN1969_RS00520 or BN1969_RS12895 | -
URIK9: uridine kinase (dTTP:Uridine) | dTTP + Uridine → dTDP + H+ + UMP | cytosol | 2.7.1.48 | BN1969_RS00520 or BN1969_RS12895 | -

Genes: BN1969_RS05280, BN1969_RS14665, BN1969_RS14670, BN1969_RS03515, BN1969_RS16810, BN1969_RS16805, BN1969_RS16830, BN1969_RS16820, BN1969_RS15530, BN1969_RS12895, BN1969_RS00520